L-lysine degradation via saccharopine pathway in Chitinibacter bivalviorum

Class: Amino-acid degradation. Proteins placed by automatic annotation (unreviewed entries).

Sub-pathway: glutaryl-CoA from L-lysine
Step 6 of 6: dihydrolipoyllysine-residue succinyltransferase (EC 2.3.1.61). Genes: odhB (HQ393_03000, A0A7H9BH71)
  N(6)-[(R)-dihydrolipoyl]-L-lysyl-[protein] + succinyl-CoA = N(6)-[(R)-S(8)-succinyldihydrolipoyl]-L-lysyl-[protein] + CoA [RHEA:15213]
